Heme O biosynthesis in Agrococcus sediminis

Class: Porphyrin-containing compound metabolism. Proteins placed by automatic annotation (unreviewed entries).

Sub-pathway: heme O from protoheme
Step 1 of 1: heme o synthase (EC 2.5.1.141). Genes: ctaB (FQ330_06320, A0A5M8QFI0)
  heme b + (2E,6E)-farnesyl diphosphate + H2O = Fe(II)-heme o + diphosphate [RHEA:28070]
